Pyruvate oxidation in Nitrincola iocasae KXZD1103

Genome GCF_008727795.1 (Gammaproteobacteria); 7 of 10 orthologous groups present.

- AcoB, Pyruvate/2-oxoglutarate/acetoin dehydrogenase complex, dehydrogenase (E1) component, beta subunit (COG0022; EC 1.2.4.1): F5I99_RS07970 (WP_151054804.1, 325 aa)
  N(6)-[(R)-lipoyl]-L-lysyl-[protein] + pyruvate + H(+) = N(6)-[(R)-S(8)-acetyldihydrolipoyl]-L-lysyl-[protein] + CO2
- AceF, Pyruvate/2-oxoglutarate dehydrogenase complex, dihydrolipoamide acyltransferase (E2) component (COG0508; EC 2.3.1.12): F5I99_RS03905 (WP_151053742.1, 658 aa), F5I99_RS06670 (WP_151054313.1, 403 aa), F5I99_RS07965 (WP_151054802.1, 405 aa)
  N(6)-[(R)-dihydrolipoyl]-L-lysyl-[protein] + acetyl-CoA = N(6)-[(R)-S(8)-acetyldihydrolipoyl]-L-lysyl-[protein] + CoA
- PorA, Pyruvate:ferredoxin oxidoreductase or related 2-oxoacid:ferredoxin oxidoreductase, alpha subunit (COG0674; EC 1.2.7.1): F5I99_RS05330 (WP_151053994.1, 1199 aa)
  2 oxidized [2Fe-2S]-[ferredoxin] + pyruvate + CoA = 2 reduced [2Fe-2S]-[ferredoxin] + acetyl-CoA + CO2 + H(+)
- PorB, Pyruvate:ferredoxin oxidoreductase or related 2-oxoacid:ferredoxin oxidoreductase, beta subunit (COG1013; EC 1.2.7.1): F5I99_RS05330 (WP_151053994.1, 1199 aa)
  2 oxidized [2Fe-2S]-[ferredoxin] + pyruvate + CoA = 2 reduced [2Fe-2S]-[ferredoxin] + acetyl-CoA + CO2 + H(+)
- PorG, Pyruvate:ferredoxin oxidoreductase or related 2-oxoacid:ferredoxin oxidoreductase, gamma subunit (COG1014; EC 1.2.7.1): F5I99_RS05330 (WP_151053994.1, 1199 aa)
  2 oxidized [2Fe-2S]-[ferredoxin] + pyruvate + CoA = 2 reduced [2Fe-2S]-[ferredoxin] + acetyl-CoA + CO2 + H(+)
- AcoA, TPP-dependent pyruvate or acetoin dehydrogenase subunit alpha (COG1071; EC 1.2.4.1): F5I99_RS07975 (WP_151054806.1, 396 aa)
  N(6)-[(R)-lipoyl]-L-lysyl-[protein] + pyruvate + H(+) = N(6)-[(R)-S(8)-acetyldihydrolipoyl]-L-lysyl-[protein] + CO2
- AceE, Pyruvate dehydrogenase complex, dehydrogenase (E1) component (COG2609; EC 1.2.4.1): F5I99_RS03900 (WP_225307544.1, 885 aa)
  N(6)-[(R)-lipoyl]-L-lysyl-[protein] + pyruvate + H(+) = N(6)-[(R)-S(8)-acetyldihydrolipoyl]-L-lysyl-[protein] + CO2
Not found in this genome: PorD (COG1144), PflD (COG1882), PDC1 (COG3961)
